Heme A biosynthesis in Salegentibacter echinorum

Class: Porphyrin-containing compound metabolism. Proteins placed by automatic annotation (unreviewed entries).

Sub-pathway: heme A from heme O
Step 1 of 1: heme a synthase (EC 1.17.99.9). Genes: ctaA (SAMN05444483_1038, A0A1M5F3A9)
  Fe(II)-heme o + 2 A + H2O = Fe(II)-heme a + 2 AH2 [RHEA:63388]
